Lyases: carbon-sulfur lyases (EC 4.4) in the metabolic network seed_Opt158879_1 of Staphylococcus aureus (strain N315)

- S-ribosylhomocysteine lyase (rxn05958): (S)-4,5-dihydroxypentane-2,3-dione + L-homocysteine <=> S-(5-deoxy-D-ribos-5-yl)-L-homocysteine [cytoplasm]. Genes: peg.2003. EC 4.4.1.21
- Cystathionine L-homocysteine-lyase (deaminating) (rxn00950): D-cystathionine + H2O => L-homocysteine + pyruvate + NH4(+) [cytoplasm]. Genes: peg.353. EC 4.4.1.8
- L-cystathionine cysteine-lyase (deaminating; 2-oxobutanoate-forming) (rxn00742): D-cystathionine + H2O => 2-oxobutanoate + NH4(+) + L-cysteine [cytoplasm]. Genes: peg.432. EC 4.4.1.1
- L-Cysteine hydrogen-sulfide-lyase (deaminating; pyruvate-forming) (rxn00566): L-cysteine + H2O => hydrogen sulfide + H(+) + pyruvate + NH4(+) [cytoplasm]. Genes: peg.353 or peg.432. EC 4.4.1.28, 4.4.1.1, 4.4.1.13, 4.1.99.1
